phosphopantothenate biosynthesis I

Organism: Spirodela polyrhiza
Source: SpirodelaCyc enzyme list, placed on PMN pathways by enzyme name (computationally predicted pathway/genome database)

Identifier: PANTO-PWY
Synonyms: vitamin B5 biosynthesis
Pathway class: Phosphopantothenate Biosynthesis
Linked pathways: β-alanine -> β Alanine Biosynthesis; (R)-4'-phosphopantothenate -> coenzyme A biosynthesis I (prokaryotic); L-valine -> L-valine biosynthesis; (R)-4'-phosphopantothenate -> coenzyme A biosynthesis I (prokaryotic); 3-methyl-2-oxobutanoate -> L-valine biosynthesis
Evidence in the reference record: experimental

Summary (from the reference record of this pathway):
Pantothenate (vitamin B5) is the universal precursor for the synthesis of the 4'-phosphopantetheine moiety of coenzyme A and acyl carrier protein. Only plants and microorganisms can synthesize pantothenate de novo. In contrast to the bacterial biosynthesis of pantothenate (phosphopantothenate biosynthesis I), plant pathways for pantothenate formation are incomplete. Feeding studies in Pisum sativum leaf discs support the existence of a similar biosynthesis pathway of pantothenate via pantoate: when fed with [14C]valine, the radiolabel was incorporated into α-oxoisovalerate, oxopantoate and pantoate. A number of enzymes involved in pantothenate biosynthesis have recently been studied in Arabidopsis through complementation experiments using E.coli pantothenate biosynthetic mutants [PMID 14675432]. The origin of plant β-alanine is uncertain but appears to be different from that of bacteria which synthesize it from L-aspartate. Instead plants seem to produce β-alanine from a variety of other sources, like polyamines, uracil and propionate (see β-alanine biosynthesis II).

Steps:
1. a 5,10-methylenetetrahydrofolate + 3-methyl-2-oxobutanoate + H2O => 2-dehydropantoate + a tetrahydrofolate (EC 2.1.2.11; 3-CH3-2-OXOBUTANOATE-OH-CH3-XFER-RXN)
   enzyme: 3-methyl-2-oxobutanoate hydroxymethyltransferase, encoded by SPIPO26G0007300
2. 2-dehydropantoate + NADPH + H+ => (R)-pantoate + NADP+ (EC 1.1.1.169; 2-DEHYDROPANTOATE-REDUCT-RXN)
   no enzyme is linked to this step in the database
3. β-alanine + (R)-pantoate + ATP => H+ + (R)-pantothenate + diphosphate + AMP (EC 6.3.2.1; PANTOATE-BETA-ALANINE-LIG-RXN)
   enzyme: pantothenate synthetase, encoded by SPIPO11G0062300
4. (R)-pantothenate + ATP => H+ + (R)-4'-phosphopantothenate + ADP (EC 2.7.1.33; PANTOTHENATE-KIN-RXN)
   enzyme: pantothenate kinase, encoded by SPIPO8G0056200

Genes (3): SPIPO26G0007300, SPIPO11G0062300, SPIPO8G0056200
